folate polyglutamylation II

Organism: Amborella trichopoda
Source: AmborellaCyc enzyme list, placed on PMN pathways by enzyme name (computationally predicted pathway/genome database)

Steps:
1. a tetrahydrofolate + n-1 H2O => 5,6,7,8-tetrahydrofolate + n-1 L-glutamate (EC 3.4.19.9; RXN-3741)
   enzyme: Folatepolyglutamate(n), encoded by V1.0_SCAFFOLD00170.23
   follows step 2
2. a folylpolyglutamate(n) + L-glutamate + ATP => a folylpolyglutamate(n) + phosphate + ADP (EC 6.3.2.17; RXN-3742)
   enzyme: Tetrahydrofolate synthase, encoded by V1.0_SCAFFOLD00012.361, V1.0_SCAFFOLD00053.107

Genes (3): V1.0_SCAFFOLD00170.23, V1.0_SCAFFOLD00012.361, V1.0_SCAFFOLD00053.107

Identifier: PWY-2161B-PMN
Pathway class: Folate Biosynthesis
Linked pathways: tetrahydrofolate biosynthesis II

Summary (from the reference record of this pathway):
General background: Folates represent key compounds involved in one-carbon metabolism including the biosynthesis of methionine, purines, thymidylate and panthotenate [PMID 11337394]. In general, tetrahydrofolates have a γ-linked polyglutamyl tail with up to seven residues linked to the first glutamate which are subject to ongoing synthesis and turnover [PMID 11960743]. The polyglutamyl tail has been discussed as critical pre-condition for enzyme activity; whereas in contrast to that most carriers prefer monoglutamates [PMID 11310973] About the pathway: There are two enzymes involved in this pathway, the folylpolyglutamate synthase that catalyzes the conversion of folates to polyglutamates and the γ-glutamyl hydrolase (also referred to as pteroyl-γ-glutamyl hydrolase that catalyzes the opposite reaction. Both folypolylglutamate synthase and γ-glutamyl hydrolase exist in Arabidopsis as small gene families. Three cDNA's encoded for folylpolyglutamate synthetase activity (FPGS) but did not exhibit any dihydrofolate synthetase activity (DHFS). The FPGS in generating the polyglutamylated isoforms prevent the transport of unconjugated tetrahydrofolates and process their cell-compartment-dependent biosynthesis [PMID 11752472]. The γ-glutamyl hydrolase has been shown to exist in Arabidopsis in a small family of genes that are tandemly arranged on chromosome 1. Two out of those three genes encoding for the hydrolase have been recombinant expressed and partially characterized in E. coli. They differ in terms of their cleavage pattern indicating that they may complement each other in hydrolyzing the polyglutamyl tail in vivo [PMID 15961386]. It is also interesting to notice the finding that folate deglutamylation may occur extracellularly in plants although the physiological meaning remains to be determined [PMID 8912628].
